Solute transport > carrier-mediated transport > IT superfamily > putative silicon efflux transporter (LSI2)
Setaria italica, MapMan bin assignment (PLAZA 5.0)

Identifier: 24.2.7.2
Parent bin: Solute transport > carrier-mediated transport > IT superfamily

Genes assigned to this bin (5):
- Seita.9G574800
- Seita.1G371200
- Seita.9G540800
- Seita.9G235900
- Seita.9G335700
